Organism: Rhodophyticola porphyridii. Proteins placed by automatic annotation (unreviewed entries).

Sub-pathway: glutathione from L-cysteine and L-glutamate
Step 2 of 2: glutathione synthase (EC 6.3.2.3). Genes: gshB (D9R08_02490, A0A3L9YCA4)
  gamma-L-glutamyl-L-cysteine + glycine + ATP = glutathione + ADP + phosphate + H(+) [RHEA:13557]

Pathway: glutathione biosynthesis (sulfur metabolism) in Rhodophyticola porphyridii.
